Protein translocation > endoplasmic reticulum > co-translational insertion system > SRP (signal recognition particle) receptor complex > component SR-alpha
Eragrostis curvula, MapMan bin assignment (PLAZA 5.0)

Identifier: 23.3.1.2.1
Parent bin: Protein translocation > endoplasmic reticulum > co-translational insertion system > SRP (signal recognition particle) receptor complex

Genes assigned to this bin (1):
- EJB05_44173
